Organism: Bos grunniens. Proteins placed by automatic annotation (unreviewed entries).

Sub-pathway: pyruvate from L-alanine
Step 1 of 1: alanine transaminase (EC 2.6.1.2). Genes: GPT2 (A0A8B9XZ72), GPT (A0A8B9Y7B4)
  L-alanine + 2-oxoglutarate = pyruvate + L-glutamate [RHEA:19453]

Pathway: L-alanine degradation via transaminase pathway (amino-acid degradation) in Bos grunniens.
